Carbohydrate-active enzymes of one genome, by CAZy family (locus or protein name [GenBank protein]).
Glycoside Hydrolases (GH) in 10 proteins; GlycosylTransferases (GT) in 39 proteins; Carbohydrate Esterases (CE) in 2 proteins; Carbohydrate-Binding Modules (CBM) in 2 proteins

GH3 (1): NCTC8134_00035 (NagZ) [VEH51795.1]
GH19 (2): NCTC8134_00800 [VEH52519.1]; NCTC8134_01469 [VEH53595.1]
GH23 (3): NCTC8134_00295 (EmtA) [VEH52047.1]; NCTC8134_00996 (MltF) [VEH52714.1]; NCTC8134_00174 (SlT) [VEH51930.1]
GH24 (1): NCTC8134_00378 [VEH52123.1]
GH77 (1): NCTC8134_01583 (MalQ) (fragment) [VEH53818.1]
GH102 (1): NCTC8134_01122 (MltA) [VEH52958.1]
GHnc (1): NCTC8134_00680 (YceG) [VEH52403.1]
GT2 (6): NCTC8134_00135 [VEH51892.1]; NCTC8134_01882 [VEH54448.1]; NCTC8134_01883 [VEH54450.1]; NCTC8134_00445 (LgtF) [VEH52181.1]; NCTC8134_00136 (HyaD) [VEH51893.1]; NCTC8134_01420 (LgtD) [VEH53491.1]
GT4 (3): NCTC8134_01876 (Tage_1) [VEH54439.1]; NCTC8134_00589 (Orf3) [VEH52313.1]; NCTC8134_01885 (Tage_2) [VEH54456.1]
GT5 (1): NCTC8134_01584 (GlgA) (fragment) [VEH53820.1]
GT8 (2): NCTC8134_01000 (GspA) (fragment) [VEH52722.1]; NCTC8134_00967 (LgtC) [VEH52677.1]
GT9 (3): NCTC8134_01240 (RfaF) [VEH53146.1]; NCTC8134_00616 (WaaQ) [VEH52340.1]; NCTC8134_00964 (RfaQ) [VEH52674.1]
GT19 (1): NCTC8134_01196 (LpxB) [VEH53083.1]
GT25 (6): NCTC8134_00235 (Lpsa_1) (fragment) [VEH51990.1]; NCTC8134_00590 (Lex1_2) [VEH52314.1]; NCTC8134_01884 [VEH54453.1]; NCTC8134_00302 (Lex1_1) [VEH52054.1]; NCTC8134_00289 (Lpsa_2) (fragment) [VEH52044.1]; NCTC8134_00587 (Lic2A) [VEH52311.1]
GT28 (1): NCTC8134_01263 (MurG) [VEH53192.1]
GT30 (1): NCTC8134_00446 (WaaA) [VEH52182.1]
GT35 (1): NCTC8134_01585 (GlgP) (fragment) [VEH53822.1]
GT41 (1): NCTC8134_01185 (Hmw2c_1) [VEH53066.1]
GT42 (1): NCTC8134_00867 (Lex1_3) [VEH52584.1]
GT51 (3): NCTC8134_00173 (PbpD) [VEH51929.1]; NCTC8134_01909 (MrcB) [VEH54517.1]; NCTC8134_00698 (MrcA) [VEH52420.1]
GT52 (1): NCTC8134_01886 (LsT) [VEH54460.1]
GT100 (2): NCTC8134_00134 (Siaa_2) (fragment) [VEH51891.1]; NCTC8134_00133 (Siaa_1) (fragment) [VEH51890.1]
GT119 (2): NCTC8134_01262 (FtsW) [VEH53190.1]; NCTC8134_01970 (MrdB) [VEH54700.1]
GT121 (1): NCTC8134_00130 (RfaL) [VEH51887.1]
GTnc (1): NCTC8134_01613 (fragment) [VEH53881.1]
GTnc+GT2 (1): NCTC8134_01879 (KfoC) [VEH54442.1]
CE9 (1): NCTC8134_01100 (NagA) [VEH52926.1]
CE11 (1): NCTC8134_01269 (LpxC) [VEH53204.1]
CBM50 (1): NCTC8134_00504 (NlpD) [VEH52228.1]
CBM50+CBM50 (1): NCTC8134_01997 (AmiB) [VEH54806.1]

This is Haemophilus aegyptius NCTC8134.